Vitamin B6 metabolism - Sulfurimonas autotrophica
KEGG pathway sua00750
Organism: Sulfurimonas autotrophica (Prokaryotes > Bacteria > Campylobacterota > Sulfurimonas)
Derived from the reference map by orthology, which does not show that the pathway is active here.
Class: Metabolism > Metabolism of cofactors and vitamins

Reactions
O-Phospho-4-hydroxy-L-threonine => 2-Amino-3-oxo-4-phosphonooxybutyrate. O-Phospho-4-hydroxy-L-threonine + NAD+ <=> 2-Amino-3-oxo-4-phosphonooxybutyrate + NADH + H+ (R05681, EC 1.1.1.262). Catalysed by 4-hydroxythreonine-4-phosphate dehydrogenase: Saut_0967.
2-Amino-3-oxo-4-phosphonooxybutyrate => 3-Amino-2-oxopropyl phosphate. 2-Amino-3-oxo-4-phosphonooxybutyrate <=> 3-Amino-2-oxopropyl phosphate + CO2 (R07406, EC 1.1.1.262). Catalysed by 4-hydroxythreonine-4-phosphate dehydrogenase: Saut_0967.
3-Amino-2-oxopropyl phosphate => Pyridoxine phosphate. 3-Amino-2-oxopropyl phosphate + 1-Deoxy-D-xylulose 5-phosphate <=> Pyridoxine phosphate + Orthophosphate + 2 H2O (R05838, EC 2.6.99.2). Catalysed by pyridoxine 5-phosphate synthase: Saut_0968.
O-Phospho-4-hydroxy-L-threonine => 4-Hydroxy-L-threonine. O-Phospho-4-hydroxy-L-threonine + H2O <=> 4-Hydroxy-L-threonine + Orthophosphate (R05086, EC 4.2.3.1). Catalysed by threonine synthase: Saut_0814.
